A KEGG organism pathway
Organism: Pseudodesulfovibrio profundus (Prokaryotes > Bacteria > Thermodesulfobacteriota > Pseudodesulfovibrio)
The steps and any description are KEGG's general ones. This genome's genes are matched to them by orthology.

Reaction sequence 1:
(1) IMP => Xanthosine 5'-phosphate. IMP + NAD+ + H2O <=> Xanthosine 5'-phosphate + NADH + H+ (R01130, EC 1.1.1.205). Catalysed by IMP dehydrogenase: guaB (DPRO_3877).
(2) Xanthosine 5'-phosphate => GMP. ATP + Xanthosine 5'-phosphate + Ammonia <=> AMP + Diphosphate + GMP (R01230, EC 6.3.5.2). Catalysed by GMP synthase (glutamine-hydrolysing): DPRO_1538, guaA (DPRO_3878). Alternatively: ATP + Xanthosine 5'-phosphate + L-Glutamine + H2O <=> AMP + Diphosphate + GMP + L-Glutamate (R01231, EC 6.3.5.2). Catalysed by GMP synthase (glutamine-hydrolysing): DPRO_1538, guaA.
(3) GMP <=> GDP. ATP + GMP <=> ADP + GDP (R00332, EC 2.7.4.8). Catalysed by guanylate kinase: gmk (DPRO_3913).
(4) GDP <=> GTP. ATP + GDP <=> ADP + GTP (R00330, EC 2.7.4.6). Catalysed by nucleoside-diphosphate kinase: ndk (DPRO_0368).

Reaction sequence 2:
(1) IMP => N6-(1,2-Dicarboxyethyl)-AMP. GTP + IMP + L-Aspartate <=> GDP + Orthophosphate + N6-(1,2-Dicarboxyethyl)-AMP (R01135, EC 6.3.4.4). Catalysed by adenylosuccinate synthase: purA (DPRO_3803).
(2) N6-(1,2-Dicarboxyethyl)-AMP => AMP. N6-(1,2-Dicarboxyethyl)-AMP <=> Fumarate + AMP (R01083, EC 4.3.2.2). Catalysed by adenylosuccinate lyase: purB (DPRO_2780).
(3) AMP <=> ADP. ATP + AMP <=> 2 ADP (R00127, EC 2.7.4.3). Catalysed by adenylate kinase: adk (DPRO_0394).
(4) ADP <=> ATP. ATP + NDP <=> ADP + Nucleoside triphosphate (R00331, EC 2.7.4.6). Catalysed by nucleoside-diphosphate kinase: ndk.

Reaction sequence 3 (genes listed for only part of it):
(1) 5-Phospho-alpha-D-ribose 1-diphosphate + L-Glutamine => 5-Phosphoribosylamine. 5-Phosphoribosylamine + Diphosphate + L-Glutamate <=> L-Glutamine + 5-Phospho-alpha-D-ribose 1-diphosphate + H2O (R01072, EC 2.4.2.14). Catalysed by amidophosphoribosyltransferase: purF (DPRO_1248), DPRO_0523, DPRO_0611.
(2) 5-Phosphoribosylamine => 5'-Phosphoribosylglycinamide. ATP + 5-Phosphoribosylamine + Glycine <=> ADP + Orthophosphate + 5'-Phosphoribosylglycinamide (R04144, EC 6.3.4.13). Catalysed by phosphoribosylamine---glycine ligase: purD (DPRO_1794).
(3) 5'-Phosphoribosylglycinamide => 5'-Phosphoribosyl-N-formylglycinamide. 10-Formyltetrahydrofolate + 5'-Phosphoribosylglycinamide <=> Tetrahydrofolate + 5'-Phosphoribosyl-N-formylglycinamide (R04325, EC 2.1.2.2). Catalysed by phosphoribosylglycinamide formyltransferase 1: purN (DPRO_2474). Alternatively: Formate + ATP + 5'-Phosphoribosylglycinamide <=> ADP + Orthophosphate + 5'-Phosphoribosyl-N-formylglycinamide (R06974, EC 6.3.1.21). Catalysed by phosphoribosylglycinamide formyltransferase 2: purT (DPRO_1820).
(4) 5'-Phosphoribosyl-N-formylglycinamide => 2-(Formamido)-N1-(5'-phosphoribosyl)acetamidine. ATP + 5'-Phosphoribosyl-N-formylglycinamide + L-Glutamine + H2O <=> ADP + Orthophosphate + 2-(Formamido)-N1-(5'-phosphoribosyl)acetamidine + L-Glutamate (R04463, EC 6.3.5.3). Catalysed by phosphoribosylformylglycinamidine synthase subunit PurQ / glutaminase: purQ (DPRO_0327); phosphoribosylformylglycinamidine synthase subunit PurSL: purL (DPRO_2570).
(5) 2-(Formamido)-N1-(5'-phosphoribosyl)acetamidine => Aminoimidazole ribotide. ATP + 2-(Formamido)-N1-(5'-phosphoribosyl)acetamidine <=> ADP + Orthophosphate + Aminoimidazole ribotide (R04208, EC 6.3.3.1). Catalysed by phosphoribosylformylglycinamidine cyclo-ligase: purM (DPRO_2741).
(6) Aminoimidazole ribotide => 5-Carboxyamino-1-(5-phospho-D-ribosyl)imidazole. Reaction R07404. No gene is listed for this step.
(7) 5-Carboxyamino-1-(5-phospho-D-ribosyl)imidazole <=> 1-(5-Phospho-D-ribosyl)-5-amino-4-imidazolecarboxylate (R07405, EC 5.4.99.18). Catalysed by 5-(carboxyamino)imidazole ribonucleotide mutase: purE (DPRO_1795).
(8) 1-(5-Phospho-D-ribosyl)-5-amino-4-imidazolecarboxylate <=> 1-(5'-Phosphoribosyl)-5-amino-4-(N-succinocarboxamide)-imidazole. ATP + 1-(5-Phospho-D-ribosyl)-5-amino-4-imidazolecarboxylate + L-Aspartate <=> ADP + Orthophosphate + 1-(5'-Phosphoribosyl)-5-amino-4-(N-succinocarboxamide)-imidazole (R04591, EC 6.3.2.6). Catalysed by phosphoribosylaminoimidazole-succinocarboxamide synthase: purC (DPRO_1216).
(9) 1-(5'-Phosphoribosyl)-5-amino-4-(N-succinocarboxamide)-imidazole <=> 1-(5'-Phosphoribosyl)-5-amino-4-imidazolecarboxamide. 1-(5'-Phosphoribosyl)-5-amino-4-(N-succinocarboxamide)-imidazole <=> Fumarate + 1-(5'-Phosphoribosyl)-5-amino-4-imidazolecarboxamide (R04559, EC 4.3.2.2). Catalysed by adenylosuccinate lyase: purB.
(10) 1-(5'-Phosphoribosyl)-5-amino-4-imidazolecarboxamide => 1-(5'-Phosphoribosyl)-5-formamido-4-imidazolecarboxamide. 10-Formyltetrahydrofolate + 1-(5'-Phosphoribosyl)-5-amino-4-imidazolecarboxamide <=> Tetrahydrofolate + 1-(5'-Phosphoribosyl)-5-formamido-4-imidazolecarboxamide (R04560, EC 2.1.2.3). Catalysed by phosphoribosylaminoimidazolecarboxamide formyltransferase / IMP cyclohydrolase: DPRO_3799.
(11) 1-(5'-Phosphoribosyl)-5-formamido-4-imidazolecarboxamide <=> IMP. IMP + H2O <=> 1-(5'-Phosphoribosyl)-5-formamido-4-imidazolecarboxamide (R01127, EC 3.5.4.10). Catalysed by phosphoribosylaminoimidazolecarboxamide formyltransferase / IMP cyclohydrolase: DPRO_3799.

Reaction sequence 4 (genes listed for only part of it):
(1) AMP => IMP. Reaction R00181. No gene is listed for this step.
(2) IMP => Inosine. IMP + H2O <=> Inosine + Orthophosphate (R01126, EC 3.1.3.5). Catalysed by 5'/3'-nucleotidase: surE (DPRO_0844).
(3) From the substrate of step 1: AMP => Adenosine. AMP + H2O <=> Adenosine + Orthophosphate (R00183, EC 3.1.3.5). Catalysed by 5'/3'-nucleotidase: surE.
(4) Adenosine => Inosine. Adenosine + H2O <=> Inosine + Ammonia (R01560, EC 3.5.4.4). Catalysed by purine-nucleoside/S-methyl-5'-thioadenosine phosphorylase / adenosine deaminase: DPRO_1782.
(5) Inosine <=> Hypoxanthine. Inosine + Orthophosphate <=> Hypoxanthine + alpha-D-Ribose 1-phosphate (R01863, EC 2.4.2.1). Catalysed by purine-nucleoside phosphorylase: punA (DPRO_1062); purine-nucleoside/S-methyl-5'-thioadenosine phosphorylase / adenosine deaminase: DPRO_1782.
(6) Hypoxanthine => Xanthine. Hypoxanthine + NAD+ + H2O <=> Xanthine + NADH + H+ (R01768, EC 1.17.1.4). Catalysed by xanthine dehydrogenase molybdenum-binding subunit: DPRO_1025; xanthine dehydrogenase YagS FAD-binding subunit: DPRO_1026.
(7) Xanthine => Urate. Xanthine + NAD+ + H2O <=> Urate + NADH + H+ (R02103, EC 1.17.1.4). Catalysed by xanthine dehydrogenase molybdenum-binding subunit: DPRO_1025; xanthine dehydrogenase YagS FAD-binding subunit: DPRO_1026.

Reaction sequence 5:
(1) ADP => dADP. dADP + Thioredoxin disulfide + H2O <=> Thioredoxin + ADP (R02017, EC 1.17.4.1). Catalysed by ribonucleoside-diphosphate reductase alpha chain: DPRO_1554.
(2) dADP <=> dATP. ATP + dADP <=> ADP + dATP (R01137, EC 2.7.4.6). Catalysed by nucleoside-diphosphate kinase: ndk.
(3) New starting compound: GDP => dGDP. dGDP + Thioredoxin disulfide + H2O <=> GDP + Thioredoxin (R02019, EC 1.17.4.1). Catalysed by ribonucleoside-diphosphate reductase alpha chain: DPRO_1554.
(4) dGDP <=> dGTP. ATP + dGDP <=> ADP + dGTP (R01857, EC 2.7.4.6). Catalysed by nucleoside-diphosphate kinase: ndk.
(5) New starting compound: CDP => dCDP. dCDP + Thioredoxin disulfide + H2O <=> Thioredoxin + CDP (R02024, EC 1.17.4.1). Catalysed by ribonucleoside-diphosphate reductase alpha chain: DPRO_1554.
(6) dCDP => dCTP. ATP + dCDP <=> ADP + dCTP (R02326, EC 2.7.4.6). Catalysed by nucleoside-diphosphate kinase: ndk.
(7) New starting compound: UDP => dUDP. dUDP + Thioredoxin disulfide + H2O <=> Thioredoxin + UDP (R02018, EC 1.17.4.1). Catalysed by ribonucleoside-diphosphate reductase alpha chain: DPRO_1554.
(8) dUDP => dUTP. ATP + dUDP <=> ADP + dUTP (R02331, EC 2.7.4.6). Catalysed by nucleoside-diphosphate kinase: ndk.

Reaction sequence 6 (genes listed for only part of it):
(1) GMP => Guanosine. GMP + H2O <=> Guanosine + Orthophosphate (R01227, EC 3.1.3.5). Catalysed by 5'/3'-nucleotidase: surE.
(2) Guanosine <=> Guanine. Guanosine + Orthophosphate <=> Guanine + alpha-D-Ribose 1-phosphate (R02147, EC 2.4.2.1). Catalysed by purine-nucleoside phosphorylase: punA; purine-nucleoside/S-methyl-5'-thioadenosine phosphorylase / adenosine deaminase: DPRO_1782.
(3) Guanine => Xanthine. Reaction R01676. No gene is listed for this step.
(4) Xanthine => Urate. Reaction R02103 (DPRO_1025, DPRO_1026), as in step 7 of reaction sequence 4.

Further reactions:
D-Ribose 5-phosphate => 5-Phospho-alpha-D-ribose 1-diphosphate. ATP + D-Ribose 5-phosphate <=> AMP + 5-Phospho-alpha-D-ribose 1-diphosphate (R01049, EC 2.7.6.1). Catalysed by ribose-phosphate pyrophosphokinase: prsA (DPRO_3674).
1-(5'-Phosphoribosyl)-5-amino-4-imidazolecarboxamide <=> 5-Amino-4-imidazolecarboxyamide. 1-(5'-Phosphoribosyl)-5-amino-4-imidazolecarboxamide + Diphosphate <=> 5-Amino-4-imidazolecarboxyamide + 5-Phospho-alpha-D-ribose 1-diphosphate (R04378, EC 2.4.2.7). Catalysed by adenine phosphoribosyltransferase: apt (DPRO_0355).
Hypoxanthine => IMP. IMP + Diphosphate <=> Hypoxanthine + 5-Phospho-alpha-D-ribose 1-diphosphate (R01132, EC 2.4.2.8). Catalysed by hypoxanthine phosphoribosyltransferase: hpt (DPRO_1534).
Adenine <=> Deoxyadenosine. Deoxyadenosine + Orthophosphate <=> Adenine + 2-Deoxy-D-ribose 1-phosphate (R02557, EC 2.4.2.1). Catalysed by purine-nucleoside phosphorylase: punA.
dAMP <=> dADP. ATP + dAMP <=> ADP + dADP (R01547, EC 2.7.4.3). Catalysed by adenylate kinase: adk.
dAMP <=> Deoxyadenosine. dAMP + H2O <=> Deoxyadenosine + Orthophosphate (R02088, EC 3.1.3.5). Catalysed by 5'/3'-nucleotidase: surE.
Deoxyinosine <=> Hypoxanthine. Deoxyinosine + Orthophosphate <=> Hypoxanthine + 2-Deoxy-D-ribose 1-phosphate (R02748, EC 2.4.2.1). Catalysed by purine-nucleoside phosphorylase: punA.
AMP <=> Adenine. AMP + Diphosphate <=> Adenine + 5-Phospho-alpha-D-ribose 1-diphosphate (R00190, EC 2.4.2.7). Catalysed by adenine phosphoribosyltransferase: apt.
Adenosine <=> AMP. ATP + Adenosine <=> ADP + AMP (R00185, EC 2.7.1.20). Catalysed by adenosine kinase: DPRO_0250.
Adenosine <=> Adenine. Adenosine + Orthophosphate <=> Adenine + alpha-D-Ribose 1-phosphate (R01561, EC 2.4.2.1). Catalysed by purine-nucleoside phosphorylase: punA; purine-nucleoside/S-methyl-5'-thioadenosine phosphorylase / adenosine deaminase: DPRO_1782.
Xanthine => Xanthosine 5'-phosphate. Xanthosine 5'-phosphate + Diphosphate <=> Xanthine + 5-Phospho-alpha-D-ribose 1-diphosphate (R02142, EC 2.4.2.22, 2.4.2.8). Catalysed by hypoxanthine phosphoribosyltransferase: hpt; xanthine phosphoribosyltransferase: gpt (DPRO_0270).
Xanthosine 5'-phosphate => Xanthosine. Xanthosine 5'-phosphate + H2O <=> Xanthosine + Orthophosphate (R02719, EC 3.1.3.5). Catalysed by 5'/3'-nucleotidase: surE.
Xanthosine <=> Xanthine. Xanthosine + Orthophosphate <=> Xanthine + alpha-D-Ribose 1-phosphate (R02297, EC 2.4.2.1). Catalysed by purine-nucleoside phosphorylase: punA.
ADP => P1,P4-Bis(5'-adenosyl)tetraphosphate. ADP + ATP <=> Orthophosphate + P1,P4-Bis(5'-adenosyl)tetraphosphate (R00126, EC 2.7.7.53). Catalysed by ATP adenylyltransferase: DPRO_0409.
ATP => AMP. ATP + H2O <=> AMP + Diphosphate (R00087, EC 3.6.1.9). Catalysed by nucleoside triphosphate diphosphatase: mazG (DPRO_1086).
ATP => 3',5'-Cyclic AMP. ATP <=> 3',5'-Cyclic AMP + Diphosphate (R00089, EC 4.6.1.1). Catalysed by adenylate cyclase: DPRO_0299; adenylate cyclase, class 2: DPRO_0908.
ATP => dATP. ATP + Formate <=> dATP + CO2 + H2O (R11634, EC 1.1.98.6). Catalysed by ribonucleoside-triphosphate reductase (formate): DPRO_1623, DPRO_0995, DPRO_3337.
Guanine => GMP. GMP + Diphosphate <=> Guanine + 5-Phospho-alpha-D-ribose 1-diphosphate (R01229, EC 2.4.2.22, 2.4.2.8). Catalysed by hypoxanthine phosphoribosyltransferase: hpt; xanthine phosphoribosyltransferase: gpt.
dGTP => dGMP. dGTP + H2O <=> dGMP + Diphosphate (R01855, EC 3.6.1.-). Catalysed by XTP/dITP diphosphohydrolase: DPRO_2503.
dGMP <=> Deoxyguanosine. dGMP + H2O <=> Deoxyguanosine + Orthophosphate (R01968, EC 3.1.3.5). Catalysed by 5'/3'-nucleotidase: surE.
dGMP <=> dGDP. ATP + dGMP <=> ADP + dGDP (R02090, EC 2.7.4.8). Catalysed by guanylate kinase: gmk.
N6-Succino-2-amino-2'-deoxyadenylate => dZMP. N6-Succino-2-amino-2'-deoxyadenylate <=> dZMP + Fumarate (R12851, EC 4.3.2.2). Catalysed by adenylosuccinate lyase: purB.
dZMP => dZDP. dZMP + ATP <=> dZDP + ADP (R12852, EC 2.7.4.8). Catalysed by guanylate kinase: gmk.
dZDP => dZTP. dZDP + ATP <=> dZTP + ADP (R12853, EC 2.7.4.6). Catalysed by nucleoside-diphosphate kinase: ndk.
Deoxyguanosine <=> Guanine. Deoxyguanosine + Orthophosphate <=> Guanine + 2-Deoxy-D-ribose 1-phosphate (R01969, EC 2.4.2.1). Catalysed by purine-nucleoside phosphorylase: punA.
dGTP => Deoxyguanosine. dGTP + H2O <=> Deoxyguanosine + Triphosphate (R01856, EC 3.1.5.1). Catalysed by dGTPase: DPRO_0277.
GTP => GMP. GTP + H2O <=> GMP + Diphosphate (R00426, EC 3.6.1.9). Catalysed by nucleoside triphosphate diphosphatase: mazG.
GTP => Guanosine 3'-diphosphate 5'-triphosphate. ATP + GTP <=> AMP + Guanosine 3'-diphosphate 5'-triphosphate (R00429, EC 2.7.6.5). Catalysed by GTP diphosphokinase / guanosine-3',5'-bis(diphosphate) 3'-diphosphatase: relA (DPRO_1013).
Guanosine 3'-diphosphate 5'-triphosphate <=> Guanosine 3',5'-bis(diphosphate). Guanosine 3'-diphosphate 5'-triphosphate + H2O <=> Guanosine 3',5'-bis(diphosphate) + Orthophosphate (R03409, EC 3.6.1.11, 3.6.1.40). Catalysed by exopolyphosphatase / guanosine-5'-triphosphate,3'-diphosphate pyrophosphatase: DPRO_2988.
Guanosine 3',5'-bis(diphosphate) <=> GDP. Guanosine 3',5'-bis(diphosphate) + H2O <=> GDP + Diphosphate (R00336, EC 3.1.7.2). Catalysed by GTP diphosphokinase / guanosine-3',5'-bis(diphosphate) 3'-diphosphatase: relA.
GTP => 3',5'-Cyclic GMP. GTP <=> 3',5'-Cyclic GMP + Diphosphate (R00434, EC 4.6.1.1). Catalysed by adenylate cyclase: DPRO_0299; adenylate cyclase, class 2: DPRO_0908.
GTP => dGTP. GTP + Formate <=> dGTP + CO2 + H2O (R11633, EC 1.1.98.6). Catalysed by ribonucleoside-triphosphate reductase (formate): DPRO_1623, DPRO_0995, DPRO_3337.
IDP <=> ITP. ATP + IDP <=> ADP + ITP (R00722, EC 2.7.4.6). Catalysed by nucleoside-diphosphate kinase: ndk.
ITP => IMP. ITP + H2O <=> IMP + Diphosphate (R00720, EC 3.6.1.66). Catalysed by XTP/dITP diphosphohydrolase: DPRO_2503; nucleoside triphosphate diphosphatase: mazG.
alpha-D-Ribose 1-phosphate <=> D-Ribose 5-phosphate (R01057, EC 5.4.2.2). Catalysed by phosphoglucomutase: pgm (DPRO_2973); phosphomannomutase / phosphoglucomutase: algC (DPRO_2262).
XTP => Xanthosine 5'-phosphate. XTP + H2O <=> Xanthosine 5'-phosphate + Diphosphate (R02720, EC 3.6.1.66). Catalysed by XTP/dITP diphosphohydrolase: DPRO_2503.
dIDP <=> dITP. ATP + dIDP <=> ADP + dITP (R03530, EC 2.7.4.6). Catalysed by nucleoside-diphosphate kinase: ndk.
dITP => 2'-Deoxyinosine 5'-phosphate. dITP + H2O <=> 2'-Deoxyinosine 5'-phosphate + Diphosphate (R03531, EC 3.6.1.66). Catalysed by XTP/dITP diphosphohydrolase: DPRO_2503.
2',3'-Cyclic AMP => 3'-AMP. 2',3'-Cyclic AMP + H2O <=> 3'-AMP (R03537, EC 3.1.4.16). Catalysed by 2',3'-cyclic-nucleotide 2'-phosphodiesterase: ymdB (DPRO_1512).
3'-AMP => Adenosine. 3'-AMP + H2O <=> Adenosine + Orthophosphate (R01562, EC 3.1.3.6). Catalysed by 5'/3'-nucleotidase: surE.
2',3'-Cyclic GMP => Guanosine 3'-phosphate. 2',3'-Cyclic GMP + H2O <=> Guanosine 3'-phosphate (R05135, EC 3.1.4.16). Catalysed by 2',3'-cyclic-nucleotide 2'-phosphodiesterase: ymdB.
Guanosine 3'-phosphate => Guanosine. Guanosine 3'-phosphate + H2O <=> Guanosine + Orthophosphate (R02148, EC 3.1.3.6). Catalysed by 5'/3'-nucleotidase: surE.
Sulfate => Adenylyl sulfate. ATP + Sulfate <=> Diphosphate + Adenylyl sulfate (R00529, EC 2.7.7.4). Catalysed by sulfate adenylyltransferase: sat (DPRO_2419).
Adenylyl sulfate => 3'-Phosphoadenylyl sulfate. ATP + Adenylyl sulfate <=> ADP + 3'-Phosphoadenylyl sulfate (R00509, EC 2.7.1.25). Catalysed by adenylylsulfate kinase: cysC (DPRO_1433), cysC (DPRO_3146).
Adenylyl sulfate => P1,P4-Bis(5'-adenosyl)tetraphosphate. Adenylyl sulfate + ATP <=> Sulfate + P1,P4-Bis(5'-adenosyl)tetraphosphate (R01618, EC 2.7.7.53). Catalysed by ATP adenylyltransferase: DPRO_0409.

Compounds on the reference map, across all species:
ATP; ADP; CO2; Ammonia; AMP; GDP; Glycine; DNA; GTP; RNA; Glyoxylate; 3'-Phosphoadenylyl sulfate; Adenosine 3',5'-bisphosphate; Sulfate; L-Glutamine; ITP; Urea; IDP; D-Ribose 5-phosphate; 5-Phospho-alpha-D-ribose 1-diphosphate; IMP; dATP; GMP; Adenine; Carbamoyl phosphate; dADP; Oxalate; Adenosine; Adenylyl sulfate; Guanine; Hypoxanthine; dGTP; HCO3-; Inosine; ADP-ribose; Deoxyguanosine; dAMP; dGDP; dGMP; Urate; Xanthine; Guanosine; Allantoate; Deoxyadenosine; 3',5'-Cyclic AMP; (S)-Ureidoglycolate; alpha-D-Ribose 1-phosphate; Xanthosine 5'-phosphate; XTP; Oxalureate; 3',5'-Cyclic GMP; Guanosine 3',5'-bis(diphosphate); P1,P4-Bis(5'-adenosyl)tetraphosphate; P1,P4-Bis(5'-guanosyl) tetraphosphate; dIDP; dITP; 3'-AMP; Oxamate; Xanthosine; (S)-Ureidoglycine; (R)(-)-Allantoin; (S)-Allantoin; 2',3'-Cyclic AMP; N-Formiminoglycine; 5-Phosphoribosylamine; Aminoimidazole ribotide; Adenosine tetraphosphate; Inosine 5'-tetraphosphate; N6-(1,2-Dicarboxyethyl)-AMP; 5'-Phosphoribosylglycinamide; 5-Amino-4-imidazolecarboxyamide; 5'-Phosphoribosyl-N-formylglycinamide; P1,P4-Bis(5'-xanthosyl) tetraphosphate; Guanosine 3'-diphosphate 5'-triphosphate; 2-(Formamido)-N1-(5'-phosphoribosyl)acetamidine; 1-(5'-Phosphoribosyl)-5-amino-4-imidazolecarboxamide; 1-(5'-Phosphoribosyl)-5-formamido-4-imidazolecarboxamide; 1-(5-Phospho-D-ribosyl)-5-amino-4-imidazolecarboxylate; 1-(5'-Phosphoribosyl)-5-amino-4-(N-succinocarboxamide)-imidazole; 5-Aminoimidazole; Deoxyinosine; Urate-3-ribonucleoside; 5-Ureido-4-imidazole carboxylate; 5-Amino-4-imidazole carboxylate; Acetyl adenylate; Guanosine 3'-phosphate; 2',3'-Cyclic GMP; Imidazolone; 2'-Deoxyinosine 5'-phosphate; P1,P3-Bis(5'-adenosyl) triphosphate; 5'-Benzoylphosphoadenosine; 5'-Butyrylphosphoinosine; 5-Hydroxyisourate; 5-Hydroxy-2-oxo-4-ureido-2,5-dihydro-1H-imidazole-5-carboxylate; 5-Carboxyamino-1-(5-phospho-D-ribosyl)imidazole; N6-Succino-2-amino-2'-deoxyadenylate; dZMP; dZDP; dZTP; 8-Hydroxyadenine; 2,8-Dihydroxyadenine

This pathway is Purine metabolism - Pseudodesulfovibrio profundus.
KEGG pathway pprf00230
Class: Metabolism > Nucleotide metabolism

Modules complete in this genome:
Adenine ribonucleotide biosynthesis, IMP => ADP,ATP (M00049)
Guanine ribonucleotide biosynthesis, IMP => GDP,GTP (M00050)
PRPP biosynthesis, ribose-5P => PRPP (M00005)

Related pathways:
Pentose phosphate pathway; Arginine biosynthesis; Alanine, aspartate and glutamate metabolism; Glycine, serine and threonine metabolism; Histidine metabolism; Glyoxylate and dicarboxylate metabolism; Thiamine metabolism; Riboflavin metabolism; Folate biosynthesis
